Biotin biosynthesis in Streptomyces apricus

Class: Cofactor biosynthesis. Proteins placed by automatic annotation (unreviewed entries).

Sub-pathway: 7,8-diaminononanoate from 8-amino-7-oxononanoate (SAM route)
Step 1 of 1: adenosylmethionine--8-amino-7-oxononanoate transaminase (EC 2.6.1.62). Genes: bioA (FGF04_03190, A0A5B0BN42)
  (8S)-8-amino-7-oxononanoate + S-adenosyl-L-methionine = S-adenosyl-4-methylsulfanyl-2-oxobutanoate + (7R,8S)-7,8-diammoniononanoate [RHEA:16861]

Sub-pathway: biotin from 7,8-diaminononanoate
Step 1 of 2: dethiobiotin synthase (EC 6.3.3.3). Genes: bioD (FGF04_03195, A0A5B0BKC1)
  (7R,8S)-7,8-diammoniononanoate + CO2 + ATP = (4R,5S)-dethiobiotin + ADP + phosphate + 3 H(+) [RHEA:15805]
Step 2 of 2: biotin synthase (EC 2.8.1.6). Genes: bioB (FGF04_03185, A0A5B0BJL3)
  (4R,5S)-dethiobiotin + (sulfur carrier)-SH + 2 reduced [2Fe-2S]-[ferredoxin] + 2 S-adenosyl-L-methionine = (sulfur carrier)-H + biotin + 2 5'-deoxyadenosine + 2 L-methionine + 2 oxidized [2Fe-2S]-[ferredoxin] [RHEA:22060]
